Gluconeogenesis in Oceaniradius stylonematis

Class: Carbohydrate biosynthesis. Proteins placed by automatic annotation (unreviewed entries).

Member: pyruvate, water dikinase (EC 2.7.9.2). Genes: DEM25_010365 (A0A3A8ACD3), DEM25_002955 (A0A3A8ANK6)
  pyruvate + ATP + H2O = phosphoenolpyruvate + AMP + phosphate + 2 H(+) [RHEA:11364]
Member: triose-phosphate isomerase (EC 5.3.1.1). Genes: tpiA (DEM25_002660, A0A3A8AD28)
  D-glyceraldehyde 3-phosphate = dihydroxyacetone phosphate [RHEA:18585]
Member: phosphoenolpyruvate carboxykinase (ATP) (EC 4.1.1.49). Genes: pckA (DEM25_004835, A0A3A8AKH9)
  oxaloacetate + ATP = phosphoenolpyruvate + ADP + CO2 [RHEA:18617]
Member: pyruvate carboxylase (EC 6.4.1.1). Genes: pyc (DEM25_006625, A0A3A8AP52)
  hydrogencarbonate + pyruvate + ATP = oxaloacetate + ADP + phosphate + H(+) [RHEA:20844]
